# External stimuli response > symbiont > common symbiotic signalling pathway (CSSP) > symbiosis factor (VAPYRIN)

Organism: Zea mays
Source: MapMan bin assignment (MapMan store resource 537)

Genes assigned to this bin (2):
- LOC100501920 (ankyrin repeat domain-containing protein 50)
- LOC103626031 (protein VAPYRIN)

Identifier: 26.10.1.10
Parent bin: External stimuli response > symbiont > common symbiotic signalling pathway (CSSP)
